Benzoate degradation - Polystyrenella longa
KEGG pathway plon00362
Organism: Polystyrenella longa (Prokaryotes > Bacteria > Planctomycetota > Polystyrenella)
Derived from the reference map by orthology, which does not show that the pathway is active here.
Only part of this genome's gene assignments is listed here.
Class: Metabolism > Xenobiotics biodegradation and metabolism

## Reactions
* 3-Oxoadipyl-CoA => Succinyl-CoA + Acetyl-CoA. Succinyl-CoA + Acetyl-CoA <=> CoA + 3-Oxoadipyl-CoA (R00829, EC 2.3.1.16). Catalysed by acetyl-CoA acyltransferase: fadA_1 (Pla110_18140), fadA_2 (Pla110_21480).
* 3,4-Dihydroxybenzoate => 3-Carboxy-cis,cis-muconate. 3,4-Dihydroxybenzoate + Oxygen <=> 3-Carboxy-cis,cis-muconate (R01631, EC 1.13.11.3). Catalysed by protocatechuate 3,4-dioxygenase, beta subunit: pcaG (Pla110_27240).
* 3-Hydroxypimeloyl-CoA => 3-Oxopimeloyl-CoA. 3-Hydroxypimeloyl-CoA + NAD+ <=> 3-Oxopimeloyl-CoA + NADH + H+ (R05305, EC 1.1.1.35). Catalysed by 3-hydroxyacyl-CoA dehydrogenase / enoyl-CoA hydratase / 3-hydroxybutyryl-CoA epimerase / enoyl-CoA isomerase: fadB_1 (Pla110_18130), fadB_2 (Pla110_21470).
* 3-Oxopimeloyl-CoA => Glutaryl-CoA. 3-Oxopimeloyl-CoA + CoA <=> Glutaryl-CoA + Acetyl-CoA (R05586, EC 2.3.1.16). Catalysed by acetyl-CoA acyltransferase: fadA_1, fadA_2.
* Crotonoyl-CoA => (S)-3-Hydroxybutanoyl-CoA. (S)-3-Hydroxybutanoyl-CoA <=> Crotonoyl-CoA + H2O (R03026, EC 4.2.1.17). Catalysed by 3-hydroxyacyl-CoA dehydrogenase / enoyl-CoA hydratase / 3-hydroxybutyryl-CoA epimerase / enoyl-CoA isomerase: fadB_1, fadB_2.
* Acetoacetyl-CoA => Acetyl-CoA. 2 Acetyl-CoA <=> CoA + Acetoacetyl-CoA (R00238, EC 2.3.1.16). Catalysed by acetyl-CoA acyltransferase: fadA_1, fadA_2.
